Organism: Miscanthus sinensis
Source: MapMan bin assignment (PLAZA 5.0)

Component (10):
MisinT178000, Misin15G038800, MisinT178100, Misin15G039000, Misin17G176400, Misin16G169900, Misin14G018300, Misin06G310500, Misin15G038900, MisinT104700

Component Metaxin (2):
Misin18G083200, Misin19G054200

MapMan bin: Protein translocation > mitochondrion > outer mitochondrion membrane SAM insertion system
Identifier: 23.2.2
Parent bin: Protein translocation > mitochondrion
Child terms with annotated genes: Protein translocation > mitochondrion > outer mitochondrion membrane SAM insertion system > component SAM/Tob55 (10); Protein translocation > mitochondrion > outer mitochondrion membrane SAM insertion system > component Metaxin (2)
